# Cellular respiration > oxidative phosphorylation > NADH dehydrogenase complex > module P (proton translocation) > component ND5/NQO12

Organism: Hordeum vulgare
Source: MapMan bin assignment (PLAZA 5.0)

Genes assigned to this bin (4):
Horvu_MOREX_4H01G159300, Horvu_MOREX_4H01G159600, Horvu_MOREX_Un01G033200, Horvu_MOREX_Un01G039900

Identifier: 2.4.1.3.6
Parent bin: Cellular respiration > oxidative phosphorylation > NADH dehydrogenase complex > module P (proton translocation)
